L-valine biosynthesis in Trifolium subterraneum

Class: Amino-acid biosynthesis. Proteins placed by automatic annotation (unreviewed entries).

Sub-pathway: L-valine from pyruvate
Step 1 of 4: acetolactate synthase (EC 2.2.1.6). Genes: TSUD_317560 (A0A2Z6M606), TSUD_387050 (A0A2Z6NW98)
  2 pyruvate + H(+) = (2S)-2-acetolactate + CO2 [RHEA:25249]
Step 2 of 4: ketol-acid reductoisomerase (NADP(+)) (EC 1.1.1.86); ketol-acid reductoisomerase [NAD(P)(+)] (EC 1.1.1.383). Genes: TSUD_93400 (A0A2Z6MAN5), TSUD_103840 (A0A2Z6MTP4)
  (2R)-2,3-dihydroxy-3-methylbutanoate + NADP(+) = (2S)-2-acetolactate + NADPH + H(+) [RHEA:22068]
  (2R,3R)-2,3-dihydroxy-3-methylpentanoate + NADP(+) = (S)-2-ethyl-2-hydroxy-3-oxobutanoate + NADPH + H(+) [RHEA:13493]
Step 3 of 4: dihydroxy-acid dehydratase (EC 4.2.1.9). Genes: TSUD_381010 (A0A2Z6NBQ2)
  (2R)-2,3-dihydroxy-3-methylbutanoate = 3-methyl-2-oxobutanoate + H2O [RHEA:24809]
  (2R,3R)-2,3-dihydroxy-3-methylpentanoate = (S)-3-methyl-2-oxopentanoate + H2O [RHEA:27694]

Not placed at a step:
Other members. Genes: TSUD_80190 (A0A2Z6LQS2)
